tetrahydrofolate biosynthesis II

Organism: Beta vulgaris subsp. vulgaris
Source: SugarbeetCyc enzyme list, placed on PMN pathways by enzyme name (computationally predicted pathway/genome database)

Identifier: PWY-3742
Pathway class: Folate Biosynthesis
Evidence in the reference record: computational

Summary (from the reference record of this pathway):
General information: Tetrahydrofolate (vitamin B9) and its derivatives, commonly termed folates, are vital cofactors for enzymes mediating one-carbon-transfer reactions [PMID 9190084] [PMID 10785666]. Folates are involved in a wide range of key metabolic functions including the biosynthesis of methionine, purines, thymidylate and panthotenate. In plants folates are also involved in photorespiration, amino acid metabolism and chloroplastic protein biosynthesis [PMID 11960743] [PMID 12644692]. The fluxes through C1 pathways mediated by folates are especially high for methylated compounds such as the secondary metabolites lignin, alkaloids and betaines and for primary metabolites such as choline, pectine and chlorophyll [PMID 11337394]. Although the biosynthetic steps in microbial folate biosynthesis essentially mirror the plant variant several differences are noteworthy. In contrast to the bacteria pathway (superpathway of tetrahydrofolate biosynthesis and salvage) which predominantly takes place in the cytosol, the plant variant of tetrahydrofolate biosynthesis is split between three subcellular compartments [PMID 11960743]. Several plant enzymes involved in the tetrahydrofolate biosynthesis differ from their microbial counterparts with regard to functionality, regulation and composition [PMID 9190084] [PMID 14745019] [PMID 15500462]. Plants prefer the polyglutamylated forms of folates (compare folate polyglutamylation, folate polyglutamylation II) since the turnover rate of those compounds is markedly increased [PMID 9190084] and meets the high demands for folates as observed in plants [PMID 11960743]. In addition the conjugated forms of folate facilitate the retention of the vitamin within the cell and its subcellular compartments [PMID 1916088]. Bacteria, fungi, and plants synthesize folates de novo, but humans are unable to synthesize folate and need a dietary supply. Lack of folate is the most serious vitamin deficiency decease for humans and results in reduced DNA synthesis and cell division rate. Folates are, to a varying degree, all unstable, due to the oxidative cleavage into pteridine and pPABA glutamate moieties which is additionally promoted by light. The high demand for folate in fundamental metabolic processes and their chemical susceptibility to oxygen and light may be part of the difficulties to prevent folate deficiency even in highly developed countries and has aroused intensive research to genetically engineer the folate biosynthetic pathway. Special information: Folates are tripartite molecules and are made up of pterin, p-aminobenzoate (pABA) and glutamate moieties. In plants the pterin moiety is formed from GTP in the cytosol, which couples to pABA (synthesized in plastids) in mitochondria followed by subsequent glutamylation and reduction steps which may take place in cytosol, mitochondria and plastids [PMID 11960743] [PMID 11752472]. The one-carbon units are either attached to the N-5 of the pterin moiety, to the N-10 of the pAPA moiety or are brigded in between those two (e.g. 5,10-methenyl or methylene-THF). Increased efforts in research to unravel the plant folate biosynthesis have recently resulted in the cloning of the missing plant enzymes - aminodeoxychorismate synthase (ADCS) [PMID 14745019], aminodeoxychorismate lyase (ADC lyase) [PMID 15500462] and dihydroneopterin aldolase (DHN aldolase) [PMID 15107504] [PMID 15165863]completing the enzymatic steps in folate biosynthesis. In the pABA branch a reaction unique to plants has been identified, which reversibly converts pABA to its glucose ester by a cytosolic glucosyltransferase. It has been shown that most of the pAPA in plants exists as glucose ester. Although the physiological function of this reaction remains to be elucidated the glucose ester was proposed to be involved in storage and transportation processes of pAPA [PMID 12668665]. The complete set of folate enzymes is only present in mitochondria. However, the recent discovery that folylpolyglutamate synthases are present in cytosol, mitochondria and plastids with each of them encoded by a different gene in Arabidopsis thaliana [PMID 11752472] points to the fact that at least parts of the pathway can be carried out independently in those compartments. Interestingly, the enzyme hydrolyzing the polyglutamylated folates (γ-glutamyl hydrolase) has been found to be an extracellular enzyme in plants [PMID 8912628]. Consequently, the transport and exact conversion of folates and their derivatives within the different cell compartments and their regulation pattern remains to be clarified before successfully attempting the endeavor to genetically engineer this pathway.

Reactions in order:
1. GTP + H2O => H+ + formate + 7,8-dihydroneopterin 3'-triphosphate (EC 3.5.4.16; GTP-CYCLOHYDRO-I-RXN)
   enzyme: GTP cyclohydrolase I, encoded by BV7_178600_WZZN, BV4_083910_FZAU, BV6_145800_IZYX, BV6_153670_NWZH
2. 7,8-dihydroneopterin 3'-triphosphate + H2O => H+ + 7,8-dihydroneopterin 3'-phosphate + diphosphate (EC 3.6.1.67; H2NEOPTERINP3PYROPHOSPHOHYDRO-RXN)
   enzyme: dihydroneopterin triphosphate diphosphatase, encoded by BV6_141110_YCIM
3. 7,8-dihydroneopterin 3'-phosphate + H2O => D-erythro-7,8-dihydroneopterin + phosphate (EC 3.6.1; DIHYDRONEOPTERIN-MONO-P-DEPHOS-RXN)
   no enzyme is linked to this step in the database
4. D-erythro-7,8-dihydroneopterin => glycolaldehyde + 6-(hydroxymethyl)-7,8-dihydropterin (EC 4.1.2.25; H2NEOPTERINALDOL-RXN)
   enzyme: dihydroneopterin aldolase, encoded by BV7_171370_PWPS
5. 6-(hydroxymethyl)-7,8-dihydropterin + ATP => H+ + (7,8-dihydropterin-6-yl)methyl diphosphate + AMP (EC 2.7.6.3; H2PTERIDINEPYROPHOSPHOKIN-RXN)
   enzyme: 2-amino-4-hydroxy-6-hydroxymethyldihydropteridine diphosphokinase, encoded by BV6_136280_XWQA
6. chorismate + L-glutamine => 4-amino-4-deoxychorismate + L-glutamate (EC 2.6.1.85; PABASYN-RXN)
   enzyme: 4-amino-4-deoxychorismate synthase, encoded by BV5_098530_DKNX, BV_013520_PKYX, BV5_107900_CENI
7. 4-amino-4-deoxychorismate => H+ + 4-aminobenzoate + pyruvate (EC 4.1.3.38; ADCLY-RXN)
   enzyme: aminodeoxychorismate lyase, encoded by BV_007380_IMMI, BV2_031960_OAOZ
8. (7,8-dihydropterin-6-yl)methyl diphosphate + 4-aminobenzoate => 7,8-dihydropteroate + diphosphate (EC 2.5.1.15; H2PTEROATESYNTH-RXN)
   enzyme: dihydropteroate synthase, encoded by BV6_136280_XWQA
   follows step 5
9. L-glutamate + 7,8-dihydropteroate + ATP => H+ + 7,8-dihydrofolate monoglutamate + phosphate + ADP (EC 6.3.2.12; DIHYDROFOLATESYNTH-RXN)
   enzyme: dihydrofolate synthetase, encoded by BV3_052490_JMRJ
10. a 7,8-dihydrofolate + NADPH + H+ => a tetrahydrofolate + NADP+ (EC 1.5.1.3; DIHYDROFOLATEREDUCT-RXN)
   enzyme: dihydrofolate reductase, encoded by BV9_217140_MIDJ, BV1_008020_HKZM
11. a tetrahydrofolate + L-glutamate + ATP => a tetrahydrofolate + ADP + phosphate (EC 6.3.2.17; FOLYLPOLYGLUTAMATESYNTH-RXN)
   enzyme: folylpoly-alpha-glutamate synthetase, encoded by BV2_025580_FRPI, BV3_062250_PEHE
12. 5,6,7,8-tetrahydrofolate + L-glutamate + ATP => 2 H+ + THF-L-glutamate + ADP + phosphate (EC 6.3.2.17; RXN-6102)
   enzyme: Tetrahydrofolate synthase, encoded by BV2_025580_FRPI, BV3_062250_PEHE
   follows step 10
13. UDP-α-D-glucose + 4-aminobenzoate => p-aminobenzoate-β-D-glucopyranosyl ester + UDP (RXN-6142)
   no enzyme is linked to this step in the database
   follows step 7
14. a 5,10-methenyltetrahydrofolate + H2O <=> an N10-formyltetrahydrofolate + H+ (EC 3.5.4.9; METHENYLTHFCYCLOHYDRO-RXN)
   enzyme: methenyltetrahydrofolate cyclohydrolase, encoded by BV7_173850_QIOI, BV1_005850_TOEJ, BV_001570_YTMP, BV2_045600_MWHI
15. an N10-formyltetrahydrofolate + ADP + phosphate <=> a tetrahydrofolate + ATP + formate (EC 6.3.4.3; FORMATETHFLIG-RXN)
   enzyme: formate:tetrahydropteroylpolyglutamate ligase, encoded by BV7_169920_OAPE, BV4_071540_TWMH

Genes (23): BV7_178600_WZZN, BV4_083910_FZAU, BV6_145800_IZYX, BV6_153670_NWZH, BV6_141110_YCIM, BV7_171370_PWPS, BV6_136280_XWQA, BV5_098530_DKNX, BV_013520_PKYX, BV5_107900_CENI, BV_007380_IMMI, BV2_031960_OAOZ, BV3_052490_JMRJ, BV9_217140_MIDJ, BV1_008020_HKZM, BV2_025580_FRPI, BV3_062250_PEHE, BV7_173850_QIOI, BV1_005850_TOEJ, BV_001570_YTMP, BV2_045600_MWHI, BV7_169920_OAPE, BV4_071540_TWMH
